A KEGG organism pathway
Organism: Neoundibacterium parvum (Prokaryotes > Bacteria > Betaproteobacteria > Neoundibacterium)
Projected from a reference pathway through KEGG orthologs, so not all of it need apply to this organism.

Reactions:
- L-Tryptophan => L-Formylkynurenine. L-Tryptophan + Oxygen <=> L-Formylkynurenine (R00678, EC 1.13.11.11). Catalysed by tryptophan 2,3-dioxygenase: kynA (EJN92_13185).
- L-Formylkynurenine => L-Kynurenine. L-Formylkynurenine + H2O <=> Formate + L-Kynurenine (R01959, EC 3.5.1.9). Catalysed by arylformamidase: kynB (EJN92_13195).
- 3-Hydroxy-L-kynurenine => 3-Hydroxyanthranilate. 3-Hydroxy-L-kynurenine + H2O <=> 3-Hydroxyanthranilate + L-Alanine (R02668, EC 3.7.1.3). Catalysed by kynureninase: kynU (EJN92_13190).
- 3-Hydroxyanthranilate => Cinnavalininate. 2 3-Hydroxyanthranilate + 4 Oxygen <=> Cinnavalininate + 2 Superoxide + 2 Hydrogen peroxide + 2 H+ (R02670, EC 1.11.1.21). Catalysed by catalase-peroxidase: katG (EJN92_20460).
- L-Formylkynurenine => Formylanthranilate. L-Formylkynurenine + H2O <=> Formylanthranilate + L-Alanine (R03936, EC 3.7.1.3). Catalysed by kynureninase: kynU.
- Formylanthranilate => Anthranilate. Formylanthranilate + H2O <=> Formate + Anthranilate (R00988, EC 3.5.1.9). Catalysed by arylformamidase: kynB.
- L-Kynurenine => Anthranilate. L-Kynurenine + H2O <=> Anthranilate + L-Alanine (R00987, EC 3.7.1.3). Catalysed by kynureninase: kynU.
- 2-Oxoadipate => Glutaryl-CoA. 2-Oxoadipate + CoA + NAD+ <=> Glutaryl-CoA + CO2 + NADH + H+ (R01933, EC 1.2.1.-). Catalysed by dihydrolipoyl dehydrogenase: lpdA (EJN92_01035), lpdA (EJN92_18555); 2-oxoglutarate dehydrogenase E2 component (dihydrolipoamide succinyltransferase): odhB (EJN92_18545).
- Glutaryl-CoA => Crotonoyl-CoA. Glutaryl-CoA + Electron-transferring flavoprotein <=> Crotonoyl-CoA + Reduced electron-transferring flavoprotein + CO2 (R02488, EC 1.3.8.6). Catalysed by glutaryl-CoA dehydrogenase: EJN92_19195.
- Crotonoyl-CoA => (S)-3-Hydroxybutanoyl-CoA. (S)-3-Hydroxybutanoyl-CoA <=> Crotonoyl-CoA + H2O (R03026, EC 4.2.1.17). Catalysed by enoyl-CoA hydratase: EJN92_12455.
- Acetoacetyl-CoA => Acetyl-CoA. 2 Acetyl-CoA <=> CoA + Acetoacetyl-CoA (R00238, EC 2.3.1.9). Catalysed by acetyl-CoA C-acetyltransferase: EJN92_08310, EJN92_08450, EJN92_11110.
- 5-Hydroxy-N-formylkynurenine => 5-Hydroxykynurenine. 5-Hydroxy-N-formylkynurenine + H2O <=> 5-Hydroxykynurenine + Formate (R04911, EC 3.5.1.9). Catalysed by arylformamidase: kynB.

This pathway is Tryptophan metabolism - Neoundibacterium parvum.
KEGG pathway upv00380
Class: Metabolism > Amino acid metabolism
